Vancomycin resistance - Anaeromicropila herbilytica
KEGG pathway ahb01502
Organism: Anaeromicropila herbilytica (Prokaryotes > Bacteria > Clostridia > Anaeromicropila)
Derived from the reference map by orthology, which does not show that the pathway is active here.
Class: Human Diseases > Drug resistance: antimicrobial

## Interactions and regulation (reference wiring, genes placed by orthology)
vanR induces expression of bsdtb5_30330 [vanY].

## Genes
vanR (bsdtb5_30350): DNA-binding response regulator [K18349]
ddl (bsdtb5_01110): D-alanine--D-alanine ligase [K01921; EC 6.3.2.4]
alr1 (bsdtb5_32280): alanine racemase 1 [K01775; EC 5.1.1.1]
mraY2 (bsdtb5_28490): phospho-N-acetylmuramoyl-pentapeptide-transferase [K01000; EC 2.7.8.13]
murG (bsdtb5_42170): UDP-N-acetylglucosamine--N-acetylmuramyl-(pentapeptide) pyrophosphoryl-undecaprenol N-acetylglucosamine transferase [K02563; EC 2.4.1.227]
bsdtb5_30330: hypothetical protein [K07260; EC 3.4.17.14]
bsdtb5_19560: hypothetical protein [K18346]
